Pathway: Biofilm formation - Pseudomonas aeruginosa - Pseudomonas wenzhouensis
KEGG pathway pwz02025
Organism: Pseudomonas wenzhouensis (Prokaryotes > Bacteria > other Gammaproteobacteria > Pseudomonas)
Derived from the reference map by orthology, which does not show that the pathway is active here.
Class: Cellular Processes > Cellular community - prokaryotes

Interactions and regulation (reference wiring, genes placed by orthology):
  Key: -> activation, -| inhibition, => induced expression, =| repressed expression, --- binding, -+- dissociation, ..> indirect effect, -/- lost interaction, ... state change.
  the complex of J7655_02310 [chpC] + J7655_02285 [pilI] + J7655_02290 [pilJ] + J7655_02300 [chpA] -> pilH; pilG (phosphorylation)
  pilG -> J7655_12760 [adenylate cyclase]
  J7655_12760 [adenylate cyclase] is linked to crp/J7655_20465 [crp] via 3',5'-Cyclic AMP
  crp/J7655_20465 [crp] =| J7655_08705 [flrA]
  pilH -| J7655_12760 [adenylate cyclase]
  J7655_09330 [sagS] -> J7655_08760 [hptB] (phosphorylation)
  J7655_08760 [hptB] -> J7655_08755 [hsbR] (phosphorylation)
  J7655_08755 [hsbR] -| J7655_08750 [hsbA] (phosphorylation)
  J7655_08750 [hsbA] -| flgM
  flgM -| J7655_08825 [fliA]
  J7655_11520 [two-component system, sensor histidine kinase] -> J7655_08760 [hptB] (phosphorylation)
  J7655_09540 [two-component system, sensor histidine kinase] -> J7655_08760 [hptB] (phosphorylation)
  J7655_17145 [ladS] -> J7655_13060 [barA]
  J7655_13060 [barA] -> uvrY/J7655_09595 [uvrY] (phosphorylation)
  csrA -| J7655_06445 [sadC] (indirect effect)
  csrA =| J7655_04635 [algA]
  J7655_03500 [retS] -| J7655_13060 [barA]
  3',5'-Cyclic diGMP -> J7655_04680 [alg44]; J7655_03110 [fimX]
  3',5'-Cyclic diGMP -| J7655_08705 [flrA]
  3',5'-Cyclic diGMP is linked to J7655_03115 [fimW]/J7655_07610 [fimW] (relation type not given)
  J7655_08705 [flrA] =| J7655_04635 [algA]

Genes:
  J7655_02290: type IV pili methyl-accepting chemotaxis transducer N-terminal domain-containing protein [K02660]
  J7655_02285: chemotaxis protein CheW [K02659]
  J7655_02300: Hpt domain-containing protein [K06596]
  J7655_02310: chemotaxis protein CheW [K06598]
  pilH (J7655_02280): twitching motility response regulator PilH [K02658]
  pilG (J7655_02275): twitching motility response regulator PilG [K02657]
  J7655_12760: adenylate cyclase [K01768; EC 4.6.1.1]
  cpdA (J7655_03045): 3',5'-cyclic-AMP phosphodiesterase [K03651; EC 3.1.4.53]
  crp (J7655_18580): cAMP-activated global transcriptional regulator CRP [K10914]
  J7655_20465: Crp/Fnr family transcriptional regulator [K10914]
  J7655_08705: sigma-54-dependent Fis family transcriptional regulator [K10941]
  J7655_18635: anthranilate synthase component I [K01657; EC 4.1.3.27]
  J7655_18600: aminodeoxychorismate/anthranilate synthase component II [K01658; EC 4.1.3.27]
  J7655_13060: response regulator [K07678; EC 2.7.13.3]
  J7655_17145: response regulator [K20971]
  J7655_03500: response regulator [K20972]
  J7655_09595: response regulator transcription factor [K07689]
  uvrY (J7655_11085): UvrY/SirA/GacA family response regulator transcription factor [K07689]
  csrA (J7655_13605): carbon storage regulator CsrA [K03563]
  J7655_09330: response regulator [K20973; EC 2.7.13.3]
  J7655_11520: response regulator [K20974; EC 2.7.13.3]
  J7655_09540: PAS domain-containing protein [K20975; EC 2.7.13.3]
  J7655_08760: Hpt domain-containing protein [K20976]
  J7655_08755: fused response regulator/phosphatase [K20977]
  J7655_08750: STAS domain-containing protein [K20978]
  flgM (J7655_08125): flagellar biosynthesis anti-sigma factor FlgM [K02398]
  J7655_08825: RNA polymerase sigma factor FliA [K02405]
  J7655_06445: GGDEF domain-containing protein [K21019; EC 2.7.7.65]
  J7655_15245: EAL domain-containing protein [K21024; EC 3.1.4.52]
  J7655_04635: mannose-1-phosphate guanylyltransferase/mannose-6-phosphate isomerase [K16011; EC 2.7.7.13, 5.3.1.8]
  J7655_04680: PilZ domain-containing protein [K19291; EC 2.4.1.33]
  J7655_03110: EAL domain-containing protein [K21025]
  J7655_03115: molecular chaperone [K23127]
  J7655_07610: PilZ domain-containing protein [K23127]
